RrC9991_p1 targets
Raphanus raphanistrum, PlantRegMap

Method: promoter scan with the factor's binding motif, no further support

Genes with the motif in their promoter (1021):
RrC11155_p1, RrC14405_p1, RrC3514_p1, RrC1519_p6, RrC7832_p1, RrC61_p6, RrC621_p3, RrC390_p7, RrC2691_p3, RrC3067_p1, RrC11795_p1, RrC398_p5, RrC13484_p1, RrC6070_p1, RrC2700_p1, RrC982_p5, RrC6379_p2, RrC3942_p2, RrC8046_p1, RrC9382_p2, RrC2811_p6, RrC11858_p1, RrC805_p5, RrC7181_p1, RrC7577_p4,
RrC12579_p1, RrC5399_p1, RrC1260_p4, RrC1521_p2, RrC1981_p5, RrC2193_p3, RrC291_p7, RrC447_p1, RrC11223_p1, RrC6122_p1, RrC1364_p1, RrC6720_p2, RrC1436_p5, RrC14292_p3, RrC22231_p1, RrC763_p3, RrC21465_p1, RrC735_p6, RrC2471_p6, RrC40266_p1, RrC639_p2, RrC3124_p2, RrC3362_p3, RrC9301_p1, RrC10074_p1,
RrC1231_p4, RrC18375_p1, RrC1841_p1, RrC6652_p2, RrC16255_p1, RrC3942_p1, RrC4005_p1, RrC11938_p1, RrC7365_p2, RrC2172_p3, RrC7782_p1, RrC2267_p2, RrC1096_p4, RrC620_p2, RrC30971_p1, RrC6133_p3, RrC7688_p1, RrC420_p4, RrC8872_p2, RrC4367_p1, RrC180_p1, RrC1484_p1, RrC82_p13, RrC3395_p1, RrC6068_p1,
RrC737_p9, RrC23466_p1, RrC1119_p1, RrC4536_p2, RrC6423_p2, RrC22983_p1, RrC54_p10, RrC2519_p1, RrC992_p6, RrC2076_p1, RrC4227_p2, RrC23069_p1, RrC4234_p1, RrC16452_p1, RrC12367_p1, RrC11039_p2, RrC104_p9, RrC5322_p2, RrC11237_p3, RrC7198_p1, RrC11668_p2, RrC4740_p3, RrC5831_p1, RrC7686_p2, RrC6318_p3,
RrC5643_p1, RrC14434_p1, RrC2476_p1, RrC590_p2, RrC10026_p1, RrC16924_p1, RrC645_p6, RrC396_p8, RrC15014_p1, RrC1575_p6, RrC718_p2, RrC621_p5, RrC1377_p5, RrC1396_p1, RrC718_p3, RrC16263_p1, RrC413_p9, RrC1141_p2, RrC1512_p3, RrC102_p4, RrC3667_p1, RrC14081_p1, RrC1433_p6, RrC38771_p1, RrC3110_p1,
RrC32_p16, RrC11751_p1, RrC17177_p1, RrC4901_p1, RrC7888_p2, RrC11430_p1, RrC7905_p1, RrC3535_p1, RrC1177_p3, RrC106_p1, RrC13233_p1, RrC494_p7, RrC4195_p3, RrC20157_p1, RrC867_p9, RrC4961_p4, RrC18_p10, RrC1525_p4, RrC2209_p1, RrC4634_p1, RrC397_p9, RrC290_p8, RrC5773_p1, RrC5_p8, RrC3886_p1,
RrC10014_p1, RrC16587_p1, RrC11683_p1, RrC1298_p3, RrC124_p11, RrC41_p1, RrC1249_p3, RrC30_p9, RrC13388_p1, RrC9384_p2, RrC5158_p2, RrC4575_p1, RrC8079_p2, RrC3693_p2, RrC3434_p2, RrC10270_p2, RrC8923_p2, RrC5275_p2, RrC1799_p3, RrC5473_p3, RrC9509_p2, RrC1225_p8, RrC4218_p1, RrC20702_p1, RrC5404_p1,
RrC169_p7, RrC4654_p2, RrC6325_p2, RrC1198_p3, RrC4447_p4, RrC1318_p3, RrC1243_p4, RrC1968_p5, RrC11413_p1, RrC3517_p2, RrC395_p3, RrC535_p4, RrC991_p6, RrC1034_p5, RrC9156_p2, RrC420_p5, RrC17522_p1, RrC1089_p3, RrC77_p12, RrC1976_p2, RrC567_p3, RrC3411_p1, RrC1878_p4, RrC112_p2, RrC693_p3,
RrC6982_p3, RrC2205_p5, RrC15111_p2, RrC18355_p2, RrC2449_p2, RrC12223_p1, RrC693_p4, RrC1375_p3, RrC9081_p1, RrC27185_p1, RrC4789_p2, RrC6457_p1, RrC11754_p1, RrC38182_p1, RrC2657_p1, RrC2934_p2, RrC42105_p1, RrC106_p10, RrC3283_p2, RrC27727_p1, RrC2194_p2, RrC455_p8, RrC4143_p1, RrC15127_p1, RrC558_p3,
RrC1078_p7, RrC2119_p2, RrC353_p8, RrC5730_p1, RrC1191_p2, RrC3695_p3, RrC9352_p1, RrC23610_p1, RrC4032_p1, RrC355_p2, RrC1690_p4, RrC5471_p1, RrC4868_p1, RrC20119_p1, RrC4032_p4, RrC7928_p2, RrC8316_p2, RrC94_p5, RrC511_p4, RrC3886_p4, RrC3180_p3, RrC8493_p2, RrC7400_p1, RrC1025_p5, RrC10746_p3,
RrC4014_p1, RrC7396_p3, RrC4606_p2, RrC346_p3, RrC3068_p2, RrC3943_p2, RrC9220_p1, RrC32097_p1, RrC373_p4, RrC14366_p1, RrC3896_p2, RrC285_p3, RrC2637_p2, RrC10225_p1, RrC5864_p2, RrC1332_p3, RrC824_p4, RrC22627_p1, RrC4702_p1, RrC5960_p2, RrC20065_p1, RrC1212_p2, RrC2186_p3, RrC17440_p1, RrC10937_p1,
RrC13907_p2, RrC17488_p2, RrC4925_p2, RrC7450_p1, RrC8123_p2, RrC1317_p1, RrC1874_p3, RrC12966_p1, RrC872_p4, RrC8524_p2, RrC535_p3, RrC6211_p1, RrC449_p3, RrC200_p7, RrC85_p9, RrC1227_p4, RrC1592_p1, RrC4528_p2, RrC3458_p2, RrC205_p9, RrC1221_p2, RrC14697_p2, RrC1116_p4, RrC3458_p3, RrC16356_p1,
RrC402_p3, RrC6933_p3, RrC7192_p2, RrC1531_p3, RrC1545_p4, RrC2929_p5, RrC2366_p3, RrC11899_p1, RrC3035_p1, RrC4789_p1, RrC6260_p3, RrC20161_p1, RrC7465_p2, RrC16967_p1, RrC4_p20, RrC8224_p1, RrC319_p3, RrC742_p7, RrC93_p10, RrC4750_p2, RrC21131_p1, RrC3245_p4, RrC1200_p3, RrC1489_p6, RrC4790_p2,
RrC21279_p1, RrC7036_p1, RrC8198_p2, RrC13154_p2, RrC2008_p3, RrC2853_p1, RrC4965_p2, RrC6444_p1, RrC10404_p1, RrC1796_p2, RrC3888_p4, RrC8160_p1, RrC8024_p2, RrC18429_p1, RrC4253_p4, RrC9537_p1, RrC1520_p4, RrC4786_p2, RrC19903_p1, RrC102_p1, RrC14130_p1, RrC1572_p2, RrC2094_p2, RrC2532_p4, RrC3082_p2,
RrC2461_p3, RrC1553_p6, RrC2471_p5, RrC23401_p1, RrC7326_p1, RrC9_p14, RrC201_p5, RrC60054_p1, RrC974_p4, RrC98_p7, RrC4272_p2, RrC2300_p6, RrC11153_p1, RrC48_p16, RrC6485_p2, RrC2624_p1, RrC828_p6, RrC155_p2, RrC10244_p1, RrC1470_p1, RrC2950_p5, RrC478_p5, RrC5382_p4, RrC206_p6, RrC1146_p2,
RrC11600_p2, RrC7217_p2, RrC31431_p1, RrC7324_p3, RrC680_p8, RrC3286_p2, RrC166_p7, RrC2907_p2, RrC10921_p1, RrC1001_p1, RrC18887_p1, RrC5843_p3, RrC10513_p2, RrC1067_p10, RrC10176_p1, RrC83_p4, RrC1063_p2, RrC2052_p2, RrC2560_p2, RrC1865_p5, RrC12665_p1, RrC6280_p1, RrC16192_p1, RrC73_p9, RrC8533_p1,
RrC518_p4, RrC6820_p3, RrC3826_p4, RrC1293_p4, RrC3235_p1, RrC2823_p4, RrC3245_p3, RrC715_p5, RrC7683_p1, RrC511_p5, RrC7647_p1, RrC5380_p2, RrC651_p4, RrC1436_p3, RrC1627_p4, RrC3435_p1, RrC17325_p1, RrC6872_p1, RrC85_p8, RrC434_p5, RrC15777_p1, RrC2364_p1, RrC1924_p1, RrC974_p1, RrC776_p2,
RrC3920_p4, RrC2729_p4, RrC873_p6, RrC3245_p2, RrC46825_p1, RrC5491_p1, RrC9005_p1, RrC231_p10, RrC1133_p2, RrC8844_p3, RrC9343_p1, RrC6356_p2, RrC5356_p1, RrC15402_p2, RrC2674_p5, RrC11904_p1, RrC6785_p1, RrC28_p2, RrC11681_p1, RrC7593_p2, RrC620_p5, RrC2297_p2, RrC357_p6, RrC2709_p3, RrC867_p2,
RrC2772_p1, RrC8124_p2, RrC1552_p5, RrC17833_p2, RrC746_p3, RrC4467_p2, RrC382_p7, RrC27446_p1, RrC27687_p1, RrC10_p1, RrC617_p3, RrC912_p4, RrC656_p1, RrC33952_p1, RrC2292_p5, RrC43_p11, RrC2445_p6, RrC1084_p4, RrC19481_p1, RrC5065_p2, RrC10829_p1, RrC841_p2, RrC25524_p1, RrC10732_p1, RrC1089_p4,
RrC13509_p2, RrC682_p1, RrC11261_p1, RrC819_p2, RrC15374_p1, RrC2717_p1, RrC14273_p1, RrC6942_p1, RrC12023_p1, RrC2875_p2, RrC1277_p1, RrC5716_p2, RrC5839_p4, RrC11577_p1, RrC5323_p3, RrC6926_p2, RrC3152_p2, RrC11023_p2, RrC4706_p4, RrC162_p8, RrC14406_p1, RrC7881_p1, RrC120_p7, RrC2634_p3, RrC8111_p1,
RrC2359_p1, RrC15743_p2, RrC3794_p2, RrC5200_p2, RrC4572_p2, RrC197_p1, RrC1127_p3, RrC3231_p4, RrC2754_p1, RrC12315_p1, RrC1552_p6, RrC3673_p2, RrC1364_p4, RrC10881_p1, RrC196_p1, RrC5755_p3, RrC2573_p2, RrC10142_p2, RrC25298_p1, RrC16375_p1, RrC268_p6, RrC13990_p1, RrC4827_p1, RrC588_p3, RrC3877_p3,
RrC25326_p2, RrC1403_p1, RrC262_p5, RrC838_p2, RrC6352_p1, RrC394_p1, RrC8386_p2, RrC6068_p2, RrC1260_p5, RrC5798_p1, RrC14238_p1, RrC30427_p1, RrC1020_p2, RrC1957_p3, RrC98_p6, RrC3986_p1, RrC3254_p3, RrC7631_p1, RrC4379_p3, RrC4723_p2, RrC13308_p1, RrC11354_p1, RrC2610_p1, RrC1113_p5, RrC7510_p2,
RrC6916_p2, RrC5532_p1, RrC9550_p1, RrC7459_p1, RrC16461_p1, RrC7913_p1, RrC3323_p1, RrC4752_p1, RrC32_p15, RrC25300_p1, RrC4344_p2, RrC281_p6, RrC2544_p3, RrC22160_p1, RrC5998_p1, RrC2368_p2, RrC8378_p1, RrC2544_p1, RrC20409_p1, RrC10943_p1, RrC5087_p1, RrC4541_p1, RrC13509_p3, RrC7948_p2, RrC15470_p1,
RrC20317_p1, RrC14021_p1, RrC420_p3, RrC2780_p4, RrC6245_p2, RrC3680_p1, RrC3603_p1, RrC1772_p5, RrC4447_p1, RrC558_p4, RrC4479_p2, RrC7611_p1, RrC540_p2, RrC3939_p1, RrC3703_p3, RrC21224_p1, RrC14465_p1, RrC111_p2, RrC9314_p2, RrC797_p1, RrC7425_p3, RrC4158_p2, RrC3882_p3, RrC867_p6, RrC4724_p4,
RrC4283_p4, RrC2325_p2, RrC304_p4, RrC1913_p3, RrC10480_p1, RrC6403_p2, RrC292_p7, RrC4223_p2, RrC378_p5, RrC1011_p7, RrC10019_p1, RrC10728_p1, RrC178_p6, RrC20517_p1, RrC19435_p2, RrC16907_p2, RrC4986_p1, RrC11363_p1, RrC2993_p2, RrC15128_p1, RrC21540_p2, RrC17432_p1, RrC563_p4, RrC1496_p1, RrC22675_p2,
RrC708_p1, RrC2261_p1, RrC146_p9, RrC9710_p2, RrC178_p5, RrC742_p4, RrC2209_p4, RrC127_p1, RrC472_p3, RrC810_p2, RrC1630_p2, RrC5646_p1, RrC7533_p2, RrC90_p6, RrC3586_p5, RrC4499_p2, RrC3586_p3, RrC19971_p1, RrC1200_p4, RrC7384_p1, RrC365_p13, RrC4806_p2, RrC2354_p1, RrC1198_p4, RrC10989_p1,
RrC10279_p1, RrC2724_p2, RrC6817_p2, RrC1084_p3, RrC2090_p4, RrC10142_p1, RrC4_p11, RrC10657_p1, RrC9529_p3, RrC382_p6, RrC3214_p4, RrC5421_p3, RrC2724_p1, RrC4119_p2, RrC13543_p2, RrC14_p14, RrC1267_p8, RrC12789_p1, RrC1333_p3, RrC15529_p1, RrC6212_p1, RrC5358_p2, RrC15977_p1, RrC4_p6, RrC8309_p2,
RrC7816_p1, RrC18331_p1, RrC1319_p2, RrC10755_p1, RrC2415_p1, RrC7037_p2, RrC1130_p3, RrC922_p3, RrC4998_p3, RrC3338_p2, RrC4002_p1, RrC1229_p7, RrC1538_p3, RrC15039_p1, RrC8950_p1, RrC5550_p3, RrC7670_p2, RrC10922_p1, RrC4967_p3, RrC3500_p3, RrC6222_p3, RrC22186_p1, RrC14587_p1, RrC1245_p1, RrC18583_p1,
RrC1127_p4, RrC36677_p1, RrC109_p6, RrC21553_p1, RrC9608_p1, RrC252_p5, RrC102_p2, RrC1146_p1, RrC16929_p2, RrC5925_p4, RrC1328_p4, RrC7421_p3, RrC5120_p3, RrC16258_p1, RrC5386_p2, RrC25182_p1, RrC1360_p2, RrC1105_p3, RrC754_p7, RrC3088_p1, RrC436_p7, RrC4253_p2, RrC3415_p4, RrC18_p11, RrC3242_p2,
RrC6819_p2, RrC2634_p5, RrC592_p2, RrC7567_p2, RrC3682_p4, RrC15700_p1, RrC213_p7, RrC16979_p1, RrC3344_p1, RrC1472_p2, RrC3360_p1, RrC944_p4, RrC371_p7, RrC9529_p1, RrC17749_p2, RrC2884_p3, RrC5552_p2, RrC13566_p1, RrC2827_p2, RrC7052_p1, RrC944_p8, RrC7292_p1, RrC10376_p3, RrC16769_p1, RrC6808_p1,
RrC5112_p1, RrC2321_p3, RrC2826_p1, RrC2521_p1, RrC618_p4, RrC6894_p1, RrC7000_p1, RrC442_p6, RrC4835_p3, RrC1348_p2, RrC4695_p1, RrC3058_p6, RrC1253_p1, RrC1758_p2, RrC1082_p2, RrC291_p6, RrC3701_p1, RrC1279_p2, RrC1473_p5, RrC8501_p1, RrC19427_p1, RrC23_p16, RrC9807_p2, RrC15796_p1, RrC8372_p1,
RrC5262_p2, RrC3944_p2, RrC26366_p1, RrC992_p2, RrC6786_p2, RrC16_p12, RrC11024_p2, RrC5941_p3, RrC2626_p3, RrC11490_p1, RrC20015_p1, RrC7201_p3, RrC34082_p1, RrC4716_p2, RrC14909_p1, RrC1112_p4, RrC6606_p2, RrC10834_p1, RrC24029_p1, RrC1064_p4, RrC1143_p4, RrC22568_p1, RrC5817_p1, RrC37_p10, RrC3255_p4,
RrC2884_p4, RrC2727_p2, RrC370_p2, RrC2132_p2, RrC12742_p1, RrC11947_p2, RrC823_p11, RrC71_p9, RrC18382_p1, RrC22305_p1, RrC4995_p2, RrC13764_p2, RrC22192_p1, RrC5263_p2, RrC12402_p1, RrC1023_p5, RrC6366_p1, RrC7931_p1, RrC16738_p1, RrC3984_p4, RrC8182_p2, RrC8995_p1, RrC6141_p1, RrC2157_p2, RrC3738_p2,
RrC4161_p2, RrC1874_p2, RrC6074_p4, RrC7089_p1, RrC7005_p1, RrC12580_p1, RrC1071_p4, RrC21262_p1, RrC8979_p2, RrC359_p8, RrC236_p5, RrC5362_p2, RrC21565_p1, RrC5679_p1, RrC4044_p2, RrC2358_p3, RrC1701_p2, RrC2465_p2, RrC6166_p1, RrC1695_p1, RrC5558_p3, RrC213_p6, RrC3482_p1, RrC19535_p1, RrC46542_p1,
RrC10096_p3, RrC2445_p5, RrC237_p8, RrC12232_p1, RrC12527_p1, RrC8216_p2, RrC5544_p2, RrC9502_p1, RrC321_p3, RrC2847_p1, RrC3707_p2, RrC17762_p1, RrC394_p8, RrC1419_p4, RrC19079_p1, RrC1727_p1, RrC10936_p1, RrC206_p11, RrC4538_p3, RrC30195_p1, RrC3_p2, RrC16180_p1, RrC44414_p1, RrC2540_p1, RrC5412_p3,
RrC5178_p4, RrC13746_p1, RrC6026_p1, RrC102_p14, RrC9405_p1, RrC139_p11, RrC1501_p2, RrC24910_p1, RrC6098_p2, RrC35996_p1, RrC6292_p1, RrC23296_p1, RrC11231_p1, RrC3372_p1, RrC10654_p2, RrC1015_p3, RrC489_p2, RrC7592_p3, RrC3763_p2, RrC3234_p3, RrC3407_p2, RrC1258_p2, RrC3439_p1, RrC94_p9, RrC32_p2,
RrC4216_p1, RrC15818_p1, RrC6595_p2, RrC3991_p3, RrC74_p2, RrC28949_p1, RrC595_p5, RrC13608_p1, RrC1364_p5, RrC14893_p1, RrC125_p3, RrC2759_p1, RrC13234_p2, RrC1023_p4, RrC2397_p5, RrC12141_p2, RrC638_p2, RrC3470_p1, RrC2200_p3, RrC5341_p3, RrC322_p4, RrC11216_p2, RrC1777_p2, RrC15252_p1, RrC97_p4,
RrC1681_p2, RrC529_p8, RrC573_p2, RrC6128_p2, RrC928_p1, RrC764_p5, RrC25151_p1, RrC452_p5, RrC17599_p1, RrC10538_p1, RrC3438_p4, RrC14853_p2, RrC2759_p2, RrC14668_p1, RrC4097_p1, RrC7921_p3, RrC1008_p5, RrC5757_p1, RrC17456_p2, RrC14_p8, RrC9987_p1, RrC33_p5, RrC121_p11, RrC21633_p1, RrC9716_p1,
RrC976_p3, RrC1293_p2, RrC6640_p1, RrC2972_p5, RrC401_p5, RrC12402_p2, RrC19460_p2, RrC173_p10, RrC5385_p1, RrC12466_p3, RrC7498_p2, RrC2080_p5, RrC24405_p1, RrC6778_p2, RrC944_p7, RrC3191_p3, RrC9152_p2, RrC2306_p2, RrC6638_p2, RrC5185_p1, RrC277_p5, RrC256_p2, RrC1743_p3, RrC472_p4, RrC102_p12,
RrC3998_p4, RrC9267_p2, RrC10949_p1, RrC2044_p2, RrC51078_p1, RrC6406_p2, RrC675_p7, RrC4465_p2, RrC2002_p4, RrC1311_p3, RrC1230_p4, RrC3219_p1, RrC64_p10, RrC4262_p1, RrC14152_p1, RrC1056_p5, RrC4346_p2, RrC17964_p1, RrC4379_p4, RrC1272_p4, RrC2573_p1, RrC1270_p4, RrC661_p3, RrC8504_p1, RrC3821_p1,
RrC345_p11, RrC3415_p1, RrC4799_p3, RrC19499_p1, RrC2018_p4, RrC5206_p1, RrC3549_p2, RrC4126_p2, RrC1956_p1, RrC28_p3, RrC360_p1, RrC26095_p1, RrC222_p5, RrC5550_p2, RrC81_p8, RrC20325_p1, RrC525_p4, RrC5047_p2, RrC2972_p4, RrC1979_p5, RrC14_p7
